A KEGG organism pathway
Organism: Actinomyces lilanjuaniae (Prokaryotes > Bacteria > Actinomycetota > Actinomyces)
The steps and any description are KEGG's general ones. This genome's genes are matched to them by orthology.
Only part of this genome's gene assignments is listed here.

## Reaction sequence 1 (genes listed for only part of it)
Step 1: D-Glucose 1-phosphate => dTDP-glucose. dTTP + D-Glucose 1-phosphate <=> Diphosphate + dTDP-glucose (R02328, EC 2.7.7.24). Catalysed by glucose-1-phosphate thymidylyltransferase: rfbA (D5R93_09935).
Step 2: dTDP-glucose => dTDP-4-oxo-6-deoxy-D-glucose. dTDP-glucose <=> dTDP-4-oxo-6-deoxy-D-glucose + H2O (R06513, EC 4.2.1.46). Catalysed by dTDP-glucose 4,6-dehydratase: rfbB (D5R93_10020).
Step 3: dTDP-4-oxo-6-deoxy-D-glucose => dTDP-4-dehydro-beta-L-rhamnose. Reaction R06514.
Step 4: dTDP-4-dehydro-beta-L-rhamnose => dTDP-L-rhamnose. Reaction R02777.

The pathway described above: O-Antigen nucleotide sugar biosynthesis - Actinomyces lilanjuaniae
KEGG pathway alil00541
Class: Metabolism > Glycan biosynthesis and metabolism

## Modules complete in this genome
- dTDP-L-Rha biosynthesis, Glc-1P => dTDP-L-Rha (M00793)
